# LOC101502228 targets

Organism: Cicer arietinum
Source: PlantRegMap
Method: promoter motif matches that lie in conserved elements or pass the FunTFBS conservation filter

Targets with a functional binding site (FunTFBS) (40):
LOC101515224, LOC101502929, LOC101508746, LOC101498694, LOC101511732, LOC101503607, LOC101502394, LOC101493442, LOC101490889, LOC101514650, LOC101507083, LOC101488557, LOC101491898, LOC101488412, LOC101508567, LOC101515265, LOC101499662, LOC101491702, LOC101491164, LOC101494321, LOC101498710, LOC101502630, LOC101490522, LOC101497930, LOC101493085,
LOC101497924, LOC101510632, LOC101508897, LOC101497469, LOC101505256, LOC101503075, LOC101499465, LOC101506414, LOC101510339, LOC101505715, LOC101490065, LOC101492122, LOC101508474, LOC101492797, LOC101512015

Targets with a motif in a conserved element (107):
LOC101506568, LOC101506941, LOC101515243, LOC101507664, LOC101493996, LOC101488213, LOC105851520, LOC101495993, LOC101512115, LOC101509542, LOC101490943, LOC101509836, LOC101504687, LOC101489547, LOC101504722, LOC101515646, LOC101505296, LOC101492664, LOC105851079, LOC105853009, LOC101493675, LOC101500998, LOC101515199, LOC101506588, LOC101510610,
LOC101511644, LOC105852550, LOC101510818, LOC101496011, LOC101492899, LOC101509324, LOC101488600, LOC101502969, LOC105851068, LOC101508980, LOC101512508, LOC101505234, LOC101514201, LOC101509715, LOC101502199, LOC101512538, LOC101492024, LOC101501945, LOC105851291, LOC101495163, LOC101511929, LOC101509739, LOC101514604, LOC101506743, LOC101494177,
LOC101505812, LOC101500134, LOC101501562, LOC101492713, LOC101507516, LOC101495590, LOC101502799, LOC101499923, LOC101492332, LOC101496912, LOC101494098, TRNAM-CAU, LOC101500005, LOC101508011, LOC101513625, LOC101509894, TRNAG-UCC, LOC101495774, LOC101488341, LOC101510826, LOC101497242, LOC105851089, LOC101512977, LOC101505588, LOC101509507,
LOC101512075, LOC101500447, LOC101509166, LOC101497967, CDPK1, TRNAY-GUA, LOC101512978, LOC101495252, LOC101499987, LOC101499027, LOC105852479, LOC105852854, LOC105852296, LOC101514485, LOC101498838, LOC101491552, LOC101514407, LOC101494594, LOC101512541, LOC101506696, LOC101500623, LOC101491474, LOC101492182, LOC101499040, LOC101511999,
LOC101489970, LOC101513994, LOC101496285, LOC101490362, LOC101493807, LOC101489694, LOC101488659
